L-methionine biosynthesis via de novo pathway in Meleagris gallopavo

Class: Amino-acid biosynthesis. Proteins placed by automatic annotation (unreviewed entries).

Sub-pathway: L-methionine from L-homocysteine (MetH route)
Step 1 of 1: methionine synthase (EC 2.1.1.13). Genes: MTR (G1NGP9)
  (6S)-5-methyl-5,6,7,8-tetrahydrofolate + L-homocysteine = (6S)-5,6,7,8-tetrahydrofolate + L-methionine [RHEA:11172]

Not placed at a step:
Other members. Genes: LOC100541641 (G1NAL4)
